Translation factors in Candidatus Thorarchaeota archaeon bin27

Genome GCA_020348985.1 (Asgardarchaeota); 13 of 21 orthologous groups present.

- SUI1, Translation initiation factor 1 (eIF-1/SUI1) (COG0023): JSW61_04905 (UCE11876.1, 127 aa)
- Efp, Translation elongation factor P (EF-P)/translation initiation factor 5A (eIF-5A) (COG0231): JSW61_12955 (UCE09862.1, 133 aa)
- InfA, Translation initiation factor IF-1 (COG0361): JSW61_06560 (UCE11591.1, 134 aa)
- FusA, Translation elongation factor EF-G, a GTPase (COG0480): JSW61_12375 (UCE09750.1, 692 aa), JSW61_12565 (UCE09788.1, 738 aa)
- InfB, Translation initiation factor IF-2, a GTPase (COG0532): JSW61_13730 (UCE10011.1, 569 aa)
- SUI2, Translation initiation factor 2, alpha subunit (eIF-2alpha) (COG1093): JSW61_02000 (UCE10729.1, 264 aa)
- eRF1, Peptide chain release factor 1 (eRF1) (COG1503): JSW61_09850 (UCE09270.1, 359 aa)
- GCD7, Translation initiation factor 2, beta subunit (eIF-2beta)/eIF-5 N-terminal domain (COG1601): JSW61_06575 (UCE11593.1, 137 aa)
- TIF6, Translation initiation factor 6 (eIF-6) (COG1976): JSW61_02555 (UCE10830.1, 221 aa)
- EFB1, Translation elongation factor EF-1beta (COG2092): JSW61_06595 (UCE11595.1, 88 aa)
- SelB, Selenocysteine-specific translation elongation factor SelB (COG3276): JSW61_04830 (UCE11264.1, 464 aa)
- TEF1, Translation elongation factor EF-1alpha (GTPase) (COG5256): JSW61_01200 (UCE10572.1, 433 aa)
- GCD11, Translation initiation factor 2, gamma subunit (eIF-2gamma, GTPase) (COG5257): JSW61_08670 (UCE09055.1, 413 aa)
Not found in this genome: TufA (COG0050), Pth (COG0193), PrfA (COG0216), Tsf (COG0264), InfC (COG0290), GCD2 (COG1184), PrfB (COG1186), PrfC (COG4108)
